Pathway: Phosphotransferase system (PTS) - Comamonas odontotermitis
KEGG pathway codo02060
Organism: Comamonas odontotermitis (Prokaryotes > Bacteria > Betaproteobacteria > Comamonas)
Projected from a reference pathway through KEGG orthologs, so not all of it need apply to this organism.
Class: Environmental Information Processing > Membrane transport

The phosphoenolpyruvate (PEP)-dependent phosphotransferase system (PTS) is a major mechanism used by bacteria for uptake of carbohydrates, particularly hexoses, hexitols, and disaccharides, where the source of energy is from PEP. The PTS consists of two general components, enzyme I (EI) and histidine phosphocarrier protein (HPr), and of membrane-bound sugar specific permeases (enzymes II). Each enzyme II (EII) complex consists of one or two hydrophobic integral membrane domains (domains C and D) and two hydrophilic domains (domains A and B). EII complexes may exist as distinct proteins or as a single multidomain protein. The PTS catalyzes the uptake of carbohydrates and their conversion into their respective phosphoesters during transport. There are four successive phosphoryl transfers in the PTS. Initial autophosphorylation of EI, using PEP as a substrate, is followed by transfer of the phosphoryl group from EI to HPr. EIIA catalyzes the self-phosphoryl transfer from HPr after which the phosphoryl group is transferred to histidine or cysteine residues of EIIB. The sugar is transported through the membrane-bound EIIC and is phosphorylated by the appropriate sugar-specific EIIB.

Interactions and regulation (reference wiring, genes placed by orthology):
- Key: -> activation, -| inhibition, => induced expression, =| repressed expression, --- binding, -+- dissociation, ..> indirect effect, -/- lost interaction, ... state change.
- ptsP -> LAD35_02100 [ptsH] (phosphorylation)
- LAD35_02100 [ptsH] -> LAD35_02095 [manXa] (phosphorylation)
- LAD35_02095 [manXa] is linked to D-Mannose 6-phosphate (relation type not given)
- D-Mannose is linked to LAD35_02095 [manXa] (relation type not given)
- Nitrogen is linked to LAD35_02560 [ptsN] (relation type not given)

Genes:
- ptsP (LAD35_02105): phosphoenolpyruvate--protein phosphotransferase [K08483; EC 2.7.3.9]
- LAD35_02100: HPr family phosphocarrier protein [K02784]
- LAD35_02095: PTS fructose transporter subunit IIA [K02793; EC 2.7.1.191]
- LAD35_02560: PTS sugar transporter subunit IIA [K02806; EC 2.7.1.-]
